A KEGG organism pathway
Organism: Shinella sumterensis (Prokaryotes > Bacteria > Alphaproteobacteria > Shinella)
Projected from a reference pathway through KEGG orthologs, so not all of it need apply to this organism.

Reaction sequence 1 (genes listed for only part of it):
1) Malonyl-[acyl-carrier protein] => Malonyl-[acp] methyl ester. Reaction R09543. No gene is listed for this step.
2) Malonyl-[acp] methyl ester => 3-Ketoglutaryl-[acp] methyl ester. Malonyl-[acp] methyl ester + Malonyl-[acyl-carrier protein] <=> 3-Ketoglutaryl-[acp] methyl ester + CO2 + Acyl-carrier protein (R10115, EC 2.3.1.179, 2.3.1.41). Catalysed by 3-oxoacyl-[acyl-carrier-protein] synthase I: fabB (Q9314_07990); 3-oxoacyl-[acyl-carrier-protein] synthase II: fabF (Q9314_04435), Q9314_18165, Q9314_18170.
3) 3-Ketoglutaryl-[acp] methyl ester => 3-Hydroxyglutaryl-[acp] methyl ester. 3-Ketoglutaryl-[acp] methyl ester + NADPH + H+ <=> 3-Hydroxyglutaryl-[acp] methyl ester + NADP+ (R10116, EC 1.1.1.100). Catalysed by 3-oxoacyl-[acyl-carrier protein] reductase: fabG (Q9314_04445), Q9314_05290, Q9314_13040, Q9314_13045, Q9314_13520, Q9314_20840, Q9314_21710, Q9314_22835, Q9314_23870, Q9314_24600, Q9314_24785, Q9314_25465, Q9314_26455, Q9314_26460, Q9314_27265, Q9314_28015.
4) 3-Hydroxyglutaryl-[acp] methyl ester => Enoylglutaryl-[acp] methyl ester. 3-Hydroxyglutaryl-[acp] methyl ester <=> Enoylglutaryl-[acp] methyl ester + H2O (R10117, EC 4.2.1.59). Catalysed by 3-hydroxyacyl-[acyl-carrier-protein] dehydratase: fabZ (Q9314_01855), Q9314_18160.
5) Enoylglutaryl-[acp] methyl ester => Glutaryl-[acp] methyl ester. Enoylglutaryl-[acp] methyl ester + NADPH + H+ <=> Glutaryl-[acp] methyl ester + NADP+ (R10118, EC 1.3.1.10). Catalysed by enoyl-[acyl-carrier protein] reductase I: fabI (Q9314_06500), fabI (Q9314_07995), fabI (Q9314_12290).
6) Glutaryl-[acp] methyl ester => 3-Ketopimeloyl-[acp] methyl ester. Glutaryl-[acp] methyl ester + Malonyl-[acyl-carrier protein] <=> 3-Ketopimeloyl-[acp] methyl ester + CO2 + Acyl-carrier protein (R10119, EC 2.3.1.179, 2.3.1.41). Catalysed by 3-oxoacyl-[acyl-carrier-protein] synthase I: fabB; 3-oxoacyl-[acyl-carrier-protein] synthase II: fabF, Q9314_18165, Q9314_18170.
7) 3-Ketopimeloyl-[acp] methyl ester => 3-Hydroxypimeloyl-[acp] methyl ester. 3-Ketopimeloyl-[acp] methyl ester + NADPH + H+ <=> 3-Hydroxypimeloyl-[acp] methyl ester + NADP+ (R10120, EC 1.1.1.100). Catalysed by 3-oxoacyl-[acyl-carrier protein] reductase: fabG, Q9314_05290, Q9314_13040, Q9314_13045, Q9314_13520, Q9314_20840, Q9314_21710, Q9314_22835, Q9314_23870, Q9314_24600, Q9314_24785, Q9314_25465, Q9314_26455, Q9314_26460, Q9314_27265, Q9314_28015.
8) 3-Hydroxypimeloyl-[acp] methyl ester => Enoylpimeloyl-[acp] methyl ester. 3-Hydroxypimeloyl-[acp] methyl ester <=> Enoylpimeloyl-[acp] methyl ester + H2O (R10121, EC 4.2.1.59). Catalysed by 3-hydroxyacyl-[acyl-carrier-protein] dehydratase: fabZ, Q9314_18160.
9) Enoylpimeloyl-[acp] methyl ester => Pimeloyl-[acyl-carrier protein] methyl ester. Enoylpimeloyl-[acp] methyl ester + NADPH + H+ <=> Pimeloyl-[acyl-carrier protein] methyl ester + NADP+ (R10122, EC 1.3.1.10). Catalysed by enoyl-[acyl-carrier protein] reductase I: fabI.
10) Pimeloyl-[acyl-carrier protein] methyl ester => Pimeloyl-[acyl-carrier protein]. Reaction R09725. No gene is listed for this step.

Further reactions:
- Biotin => Biotinyl-5'-AMP. ATP + Biotin <=> Diphosphate + Biotinyl-5'-AMP (R01074, EC 6.3.4.15). Catalysed by BirA family transcriptional regulator, biotin operon repressor / biotin---[acetyl-CoA-carboxylase] ligase: Q9314_03620.
- Biotinyl-5'-AMP => Holo-[carboxylase]. Biotinyl-5'-AMP + Apo-[carboxylase] <=> AMP + Holo-[carboxylase] (R05145, EC 6.3.4.15). Catalysed by BirA family transcriptional regulator, biotin operon repressor / biotin---[acetyl-CoA-carboxylase] ligase: Q9314_03620.
- Biotin sulfoxide => Biotin. Biotin sulfoxide + NADPH + H+ <=> Biotin + NADP+ + H2O (R10127, EC 1.-.-.-). Catalysed by biotin/methionine sulfoxide reductase: Q9314_19575.

Compounds on the reference map, across all species:
L-Lysine; Urea; Biotin; 7,8-Diaminononanoate; Pimeloyl-CoA; 8-Amino-7-oxononanoate; Malonyl-[acyl-carrier protein]; Biotinyl-CoA; Dethiobiotin; Pimelate; Biocytin; Biotinyl-5'-AMP; Holo-[carboxylase]; Malonyl-[acp] methyl ester; Pimeloyl-[acyl-carrier protein]; Pimeloyl-[acyl-carrier protein] methyl ester; 3-Ketoglutaryl-[acp] methyl ester; 3-Hydroxyglutaryl-[acp] methyl ester; Enoylglutaryl-[acp] methyl ester; Glutaryl-[acp] methyl ester; 3-Ketopimeloyl-[acp] methyl ester; 3-Hydroxypimeloyl-[acp] methyl ester; Enoylpimeloyl-[acp] methyl ester; Bisnorbiotin; Tetranorbiotin; Biotin sulfoxide; Biotin sulfone; Long-chain acyl-[acyl-carrier protein]; 8-Amino-7-(carboxyamino)nonanoate

Name of this pathway: Biotin metabolism - Shinella sumterensis
KEGG pathway ssum00780
Class: Metabolism > Metabolism of cofactors and vitamins

Biotin (vitamin H or vitamin B7) is the essential cofactor of biotin-dependent carboxylases, such as pyruvate carboxylase and acetyl-CoA carboxylase. Mammals cannot synthesize biotin, while in bacteria, fungi, and plants it is synthesized from pimelate thioester through different pathways. In E. coli and many organisms, pimelate thioester is derived from malonyl-ACP. The pathway starts with the methylation to malonyl-ACP methyl ester, followed by the fatty acid chain elongation cycle to form pimeloyl-ACP methyl ester, which is then demethylated to form pimeloyl-ACP. Pimeloyl-ACP is converted to biotin through the final four steps in the biotin bicyclic ring assembly, which are conserved among biotin-producing organisms. In B. subtilis, biotin is derived from pimeloyl-ACP formed by oxidative cleavage of long-chain acyl-ACPs. Some bacteria synthesize biotin from pimeloyl-CoA derived from pimelate. Biotin is covalently attached to biotin-dependent carboxylase by biotin protein ligase, also known as holocarboxylase synthase in mammals, to form an active holocarboxylase. After degradation of the biotinylated carboxylase into biocytin, it is further degraded by biotinidase to release free biotin, which is recycled in holocarboxylase synthesis. Biotin is catabolized by beta-oxidation of the valeric acid side chain or oxidation of sulfur in the heterocyclic ring.

Related pathways:
- Fatty acid biosynthesis; Lysine degradation
